Gut microbiome atlas model msp_1399: Butanoate metabolism
Organism: unclassified Clostridiales 6 (metagenomic species pangenome msp_1399)
9 reactions.
The model file names no subsystems; reactions are grouped by the subsystem or pathway that their identifiers have in BiGG, VMH, KEGG or MetaCyc, so a group may be only a fragment of its pathway.

1. Butanoyl-CoA:orthophosphate butanoyltransferase, EC 2.3.1.19
   Phosphate + H+ + Butyryl-CoA ⇌ CoA + Butanoylphosphate  (cytosol)

2. ATP:butyrate 1-phosphotransferase, EC 2.7.2.7
   ADP + Butanoylphosphate → ATP + H+ + Butyrate  (cytosol)

3. 4-Hydroxybutanoate:NAD+ oxidoreductase, EC 1.1.1.61
   NADH + H+ + 4-Oxobutanoate → NAD + 4-Hydroxybutanoate  (cytosol)

4. acetyl-CoA: 4-hydroxybutanoate CoA transferase, EC 2.8.3.-
   Acetyl-CoA + 4-Hydroxybutanoate ⇌ Acetate + 4-Hydroxybutyryl-CoA  (cytosol)

5. (E)-Glutaconate CoA-transferase, EC 2.8.3.12
   Acetyl-CoA + 2-Hydroxyglutarate ⇌ Acetate + 2-Hydroxyglutaryl-CoA  (cytosol)

6. 4-hydroxybutyryl-CoA dehydratase, EC 4.2.1.120
   4-Hydroxybutyryl-CoA ⇌ H2O + 3-Butenoyl-CoA  (cytosol)

7. Vinylacetyl-CoA delta3-delta2-isomerase, EC 5.3.3.3
   3-Butenoyl-CoA ⇌ Crotonyl-CoA  (cytosol)

8. Acetoin:NAD+ oxidoreductase, EC 1.1.1.5, 1.1.1.4
   NADH + H+ + DTYL → NAD + ACTN  (cytosol)

9. 3-Butyn-1-al:NAD+ oxidoreductase, EC 1.2.1.3
   H2O + NAD + 3-Butyn-1-al → NADH + 2 H+ + 3-Butynoate  (cytosol)